One subsystem of AGORA2 Serratia liquefaciens FDAARGOS 125, a genome-scale metabolic model of Serratia liquefaciens FDAARGOS 125, version 2.01: 27 reactions and 25 genes.

1. 2-Hydroxy-3-keto-5-methylthiopentenyl-1-phosphate isomerase, EC 5.3.2.5
   2-Hydroxy-3-keto-5-methylthiopentenyl-1-phosphate → 2,3-diketo-5-methylthio-1-phosphopentane  (cytosol)
   Genes: Serratia_liquefaciens_FDAARGOS_125__.RAST.CDS.1650

2. Acireductone Synthase (Homo Sapiens)
   2,3-diketo-5-methylthio-1-phosphopentane + H2O → 1,2-Dihydroxy-5-(Methylthio)Pent-1-En-3-One + H+ + phosphate  (cytosol)
   Genes: Serratia_liquefaciens_FDAARGOS_125__.RAST.CDS.1650

3. Acireductone Dixoygenase 1 (Homo Sapiens)
   1,2-Dihydroxy-5-(Methylthio)Pent-1-En-3-One + O2 → 2-keto-4-methylthiobutyrate + Formate + H+  (cytosol)
   Genes: Serratia_liquefaciens_FDAARGOS_125__.RAST.CDS.1649

4. 2-keto-4-methylthiobutyrate transamination, EC 2.6.1.5, 2.6.1.57
   2-keto-4-methylthiobutyrate + L-glutamate → 2-Oxoglutarate + L-methionine  (cytosol)
   Genes: Serratia_liquefaciens_FDAARGOS_125__.RAST.CDS.1652

5. Methionine Adenosyltransferase, EC 2.5.1.6
   ATP + H2O + L-methionine → S-Adenosyl-L-methionine + phosphate + Diphosphate  (cytosol)
   Genes: Serratia_liquefaciens_FDAARGOS_125__.RAST.CDS.3341

6. Methyltransferase, EC 2.1.1.-
   5 Methyltetrahydropteroyltri L glutamate + S-Adenosyl-L-homocysteine + H+ ⇌ S-Adenosyl-L-methionine + Tetrahydropteroyltri L glutamate  (cytosol)
   Genes: Serratia_liquefaciens_FDAARGOS_125__.RAST.CDS.4271 or Serratia_liquefaciens_FDAARGOS_125__.RAST.CDS.2271

7. homocysteine S-methyltransferase, EC 2.1.1.10
   S-Adenosyl-L-methionine + L-homocysteine → S-Adenosyl-L-homocysteine + H+ + L-methionine  (cytosol)
   Genes: Serratia_liquefaciens_FDAARGOS_125__.RAST.CDS.3929

8. Adenosylhomocysteinase, EC 3.3.1.1
   S-Adenosyl-L-homocysteine + H2O ⇌ Adenosine + L-homocysteine  (cytosol)
   Genes: Serratia_liquefaciens_FDAARGOS_125__.RAST.CDS.1168

9. Cystathionine Beta-Synthase, EC 4.2.1.22
   L-homocysteine + L-serine → L-cystathionine + H2O  (cytosol)
   Genes: Serratia_liquefaciens_FDAARGOS_125__.RAST.CDS.859

10. Cystathionine G-Lyase, EC 4.4.1.1
   L-cystathionine + H2O → 2-Oxobutanoate + L-cysteine + Ammonium  (cytosol)
   Genes: Serratia_liquefaciens_FDAARGOS_125__.RAST.CDS.860

11. O-succinylhomoserine lyase (elimination), reversible, EC 4.2.99.9
   H2O + O-Succinyl-L-homoserine ⇌ 2-Oxobutanoate + H+ + Ammonium + Succinate  (cytosol)
   Genes: Serratia_liquefaciens_FDAARGOS_125__.RAST.CDS.2633

12. O-succinylhomoserine lyase reversible, EC 4.2.99.9
   L-cysteine + O-Succinyl-L-homoserine ⇌ L-cystathionine + H+ + Succinate  (cytosol)
   Genes: Serratia_liquefaciens_FDAARGOS_125__.RAST.CDS.2633

13. cystathionine b-lyase, EC 4.4.1.8
   L-cystathionine + H2O → L-homocysteine + Ammonium + Pyruvate  (cytosol)
   Genes: Serratia_liquefaciens_FDAARGOS_125__.RAST.CDS.3172 or Serratia_liquefaciens_FDAARGOS_125__.RAST.CDS.4621

14. Homocysteine Methyltransferase, EC 2.1.1.10
   L-homocysteine + S-Methyl-L-methionine → H+ + 2 L-methionine  (cytosol)
   Genes: Serratia_liquefaciens_FDAARGOS_125__.RAST.CDS.3929

15. L-methionine-S-oxide reductase, reversible, EC 1.8.4.13, 1.8.4.14
   L-Methionine Sulfoxide + Reduced thioredoxin ⇌ H2O + L-methionine + Oxidized thioredoxin  (cytosol)
   Genes: Serratia_liquefaciens_FDAARGOS_125__.RAST.CDS.2136

16. 5-MethyltetrahydrofolateL-homocysteine S-methyltransferase, EC 2.1.1.13
   5-Methyltetrahydrofolate + L-homocysteine ⇌ H+ + L-methionine + 5,6,7,8-Tetrahydrofolate  (cytosol)
   Genes: Serratia_liquefaciens_FDAARGOS_125__.RAST.CDS.2902

17. cysteine synthase (Thiosulfate), EC 2.5.1.47
   O-Acetyl-L-serine + Reduced thioredoxin + thiosulfate(2-) ⇌ Acetate + L-cysteine + H+ + Sulfite + Oxidized thioredoxin  (cytosol)
   Genes: Serratia_liquefaciens_FDAARGOS_125__.RAST.CDS.3956 or Serratia_liquefaciens_FDAARGOS_125__.RAST.CDS.3947

18. Cysteine Desulfhydrase, EC 4.4.1.1
   L-cysteine + H2O → Hydrogen sulfide + Ammonium + Pyruvate  (cytosol)
   Genes: Serratia_liquefaciens_FDAARGOS_125__.RAST.CDS.860 or Serratia_liquefaciens_FDAARGOS_125__.RAST.CDS.3172

19. cysteine synthase, EC 2.5.1.47
   O-Acetyl-L-serine + Hydrogen sulfide → Acetate + L-cysteine + H+  (cytosol)
   Genes: Serratia_liquefaciens_FDAARGOS_125__.RAST.CDS.3956 or Serratia_liquefaciens_FDAARGOS_125__.RAST.CDS.3947

20. O-Acetyl-L-homoserine succinate-lyase (adding cysteine), EC 2.5.1.48
   O-Acetyl-L-homoserine + L-cysteine → Acetate + L-cystathionine + H+  (cytosol)
   Genes: Serratia_liquefaciens_FDAARGOS_125__.RAST.CDS.2633

21. 5 methyltetrahydropteroyltriglutamate homocysteine S methyltransferase, EC 2.1.1.14
   5 Methyltetrahydropteroyltri L glutamate + L-homocysteine → L-methionine + Tetrahydropteroyltri L glutamate  (cytosol)
   Genes: Serratia_liquefaciens_FDAARGOS_125__.RAST.CDS.4271 or Serratia_liquefaciens_FDAARGOS_125__.RAST.CDS.2271

22. S-adenosylhomocysteine nucleosidase reversible, EC 3.2.2.9
   S-Adenosyl-L-homocysteine + H2O ⇌ Adenine + S-Ribosyl-L-homocysteine  (cytosol)
   Genes: (Serratia_liquefaciens_FDAARGOS_125__.RAST.CDS.849 or Serratia_liquefaciens_FDAARGOS_125__.RAST.CDS.1784) and (Serratia_liquefaciens_FDAARGOS_125__.RAST.CDS.849 or Serratia_liquefaciens_FDAARGOS_125__.RAST.CDS.1784)

23. S-ribosylhomocysteine cleavage enzyme, EC 4.4.1.21
   S-Ribosyl-L-homocysteine → 4,5-dihydroxy-2,3-pentanedione + L-homocysteine  (cytosol)
   Genes: Serratia_liquefaciens_FDAARGOS_125__.RAST.CDS.1726

24. homoserine O-succinyltransferase, EC 2.3.1.46
   L-homoserine + Succinyl-CoA → CoA + O-Succinyl-L-homoserine  (cytosol)
   Genes: Serratia_liquefaciens_FDAARGOS_125__.RAST.CDS.2893

25. RE3009C
   Phosphoadenosine phosphosulfate + Reduced thioredoxin → 2 H+ + adenosine 3,5-bismonophosphate(4-) + Sulfite + Oxidized thioredoxin  (cytosol)
   Genes: unknown gene and Serratia_liquefaciens_FDAARGOS_125__.RAST.CDS.1759

26. Serine acetyltransferase (EC 2.3.1.30)
   Acetyl-CoA + L-serine → O-Acetyl-L-serine + CoA  (cytosol)
   Genes: Serratia_liquefaciens_FDAARGOS_125__.RAST.CDS.2603

27. L-Serine Ammonia-Lyase Ec:4.3.1.17
   L-serine → Ammonium + Pyruvate  (cytosol)
   Genes: (Serratia_liquefaciens_FDAARGOS_125__.RAST.CDS.4599 or Serratia_liquefaciens_FDAARGOS_125__.RAST.CDS.856) and (Serratia_liquefaciens_FDAARGOS_125__.RAST.CDS.4599 or Serratia_liquefaciens_FDAARGOS_125__.RAST.CDS.856)

Genes: Serratia_liquefaciens_FDAARGOS_125__.RAST.CDS.4271, Serratia_liquefaciens_FDAARGOS_125__.RAST.CDS.2271, Serratia_liquefaciens_FDAARGOS_125__.RAST.CDS.1168, Serratia_liquefaciens_FDAARGOS_125__.RAST.CDS.849, Serratia_liquefaciens_FDAARGOS_125__.RAST.CDS.1784, Serratia_liquefaciens_FDAARGOS_125__.RAST.CDS.860, Serratia_liquefaciens_FDAARGOS_125__.RAST.CDS.3172, Serratia_liquefaciens_FDAARGOS_125__.RAST.CDS.3956, Serratia_liquefaciens_FDAARGOS_125__.RAST.CDS.3947, Serratia_liquefaciens_FDAARGOS_125__.RAST.CDS.4621, Serratia_liquefaciens_FDAARGOS_125__.RAST.CDS.859, Serratia_liquefaciens_FDAARGOS_125__.RAST.CDS.1649, Serratia_liquefaciens_FDAARGOS_125__.RAST.CDS.1650, Serratia_liquefaciens_FDAARGOS_125__.RAST.CDS.3929, Serratia_liquefaciens_FDAARGOS_125__.RAST.CDS.2893, Serratia_liquefaciens_FDAARGOS_125__.RAST.CDS.3341, Serratia_liquefaciens_FDAARGOS_125__.RAST.CDS.2633, Serratia_liquefaciens_FDAARGOS_125__.RAST.CDS.2136, Serratia_liquefaciens_FDAARGOS_125__.RAST.CDS.2902, Serratia_liquefaciens_FDAARGOS_125__.RAST.CDS.1759, Serratia_liquefaciens_FDAARGOS_125__.RAST.CDS.1726, Serratia_liquefaciens_FDAARGOS_125__.RAST.CDS.2603, Serratia_liquefaciens_FDAARGOS_125__.RAST.CDS.1652, Serratia_liquefaciens_FDAARGOS_125__.RAST.CDS.4599, Serratia_liquefaciens_FDAARGOS_125__.RAST.CDS.856

Subsystem: Methionine and cysteine metabolism